Protein homeostasis > protein quality control > Hsp90 chaperone system > chaperone (Hsp90)
Eragrostis curvula, MapMan bin assignment (PLAZA 5.0)

Identifier: 19.1.6.1
Parent bin: Protein homeostasis > protein quality control > Hsp90 chaperone system

Genes assigned to this bin (13):
EJB05_01364, EJB05_40949, EJB05_48445, EJB05_43422, EJB05_57099, EJB05_06952, EJB05_46926, EJB05_06953, EJB05_48587, EJB05_48452, EJB05_43413, EJB05_48589, EJB05_07521
